A KEGG organism pathway
Organism: Poecilia reticulata (guppy) (Eukaryotes > Animals > Fishes > other Teleostei)
The steps and any description are KEGG's general ones. This genome's genes are matched to them by orthology.

Reactions
- Phosphatidylcholine => Linoleate. Phosphatidylcholine + H2O <=> 1-Acyl-sn-glycero-3-phosphocholine + Linoleate (R07064, EC 3.1.1.4). Catalysed by secretory phospholipase A2: 103463466, pla2g10 (103468680), 103469697, 103469701, 103470556, pla2g12a (103472847), pla2g3 (103473237), 103473985, proca1 (103474145), pla2g12b (103477067); phospholipase B1, membrane-associated: 103457367, 103457942, plb1 (103458749); cytosolic phospholipase A2: pla2g4c (103468160), pla2g4ab (103468245); calcium-independent phospholipase A2: pla2g6 (103476324); HRAS-like suppressor 3: 103458162, 103470633, 103470787, 103471427.
- Linoleate => 9(10)-EpOME. Linoleate + Oxygen + NADPH + H+ <=> 9(10)-EpOME + NADP+ + H2O (R07055, EC 1.14.14.1). Catalysed by cytochrome P450 family 2 subfamily J: 103461257, 103463736, 103463738, 103463739; cytochrome P450 family 3 subfamily A: 103476433, 103476434.
- Linoleate => 12(13)-EpOME. Linoleate + Oxygen + NADPH + H+ <=> 12(13)-EpOME + NADP+ + H2O (R07056, EC 1.14.14.1). Catalysed by cytochrome P450 family 2 subfamily J: 103461257, 103463736, 103463738, 103463739; cytochrome P450 family 3 subfamily A: 103476433, 103476434.

This pathway is Linoleic acid metabolism - Poecilia reticulata (guppy).
KEGG pathway pret00591
Class: Metabolism > Lipid metabolism
